# Cellular respiration > oxidative phosphorylation > NADH dehydrogenase complex > non-core modules > component NduFS5

Organism: Aquilegia oxysepala
Source: MapMan bin assignment (PLAZA 5.0)

Genes assigned to this bin (1):
- Aqoxy2G02950

Identifier: 2.4.1.4.4
Parent bin: Cellular respiration > oxidative phosphorylation > NADH dehydrogenase complex > non-core modules
